Polypeptide chain elongation in Cystobacter fuscus DSM 2262

Class: Protein biosynthesis. Proteins placed by automatic annotation (unreviewed entries).

Other members. Genes: efp (D187_006592, S9PL50)
